A KEGG organism pathway
Organism: Vitreoscilla massiliensis (Prokaryotes > Bacteria > Betaproteobacteria > Vitreoscilla)
Genes are placed on KEGG's reference pathway by orthology. The organism may not use every step.
Only part of this genome's gene assignments is listed here.

Interactions and regulation (reference wiring, genes placed by orthology):
* Key: -> activation, -| inhibition, => induced expression, =| repressed expression, --- binding, -+- dissociation, ..> indirect effect, -/- lost interaction, ... state change.
* LVJ82_13410 [iscS] -> LVJ82_13060 [TST]
* LVJ82_13410 [iscS] -> LVJ82_04825 [tusA]

Genes:
* mnmA (LVJ82_05910): tRNA 2-thiouridine(34) synthase MnmA [K00566; EC 2.8.1.13]
* LVJ82_13060: sulfurtransferase [K01011; EC 2.8.1.1, 2.8.1.2]
* LVJ82_04825: sulfurtransferase TusA family protein [K04085; EC 2.8.1.-]
* LVJ82_13410: IscS subfamily cysteine desulfurase [K04487; EC 2.8.1.7]

Name of this pathway: Sulfur relay system - Vitreoscilla massiliensis
KEGG pathway vms04122
Class: Genetic Information Processing > Folding, sorting and degradation
